Organism: Nitrosococcus wardiae. Proteins placed by automatic annotation (unreviewed entries).

Member: molybdopterin synthase (EC 2.8.1.12). Genes: E3U44_01605 (A0A4P7BVP7)
  2 [molybdopterin-synthase sulfur-carrier protein]-C-terminal-Gly-aminoethanethioate + cyclic pyranopterin phosphate + H2O = molybdopterin + 2 [molybdopterin-synthase sulfur-carrier protein]-C-terminal Gly-Gly + 2 H(+) [RHEA:26333]
Member: molybdopterin molybdotransferase (EC 2.10.1.1). Genes: E3U44_09580 (A0A4P7BXJ4)
  adenylyl-molybdopterin + molybdate = Mo-molybdopterin + AMP + H(+) [RHEA:35047]
Member: GTP 3',8-cyclase (EC 4.1.99.22). Genes: moaA (E3U44_16080, A0A4P7C4W8)
  GTP + AH2 + S-adenosyl-L-methionine = (8S)-3',8-cyclo-7,8-dihydroguanosine 5'-triphosphate + 5'-deoxyadenosine + L-methionine + A + H(+) [RHEA:49576]
Member: cyclic pyranopterin monophosphate synthase (EC 4.6.1.17). Genes: moaC (E3U44_01615, A0A4P7BVY5)
  (8S)-3',8-cyclo-7,8-dihydroguanosine 5'-triphosphate = cyclic pyranopterin phosphate + diphosphate [RHEA:49580]
Other members. Genes: moaD (E3U44_01610, A0A4P7BTY5), moaB (E3U44_06480, A0A4P7BY74)

Pathway: molybdopterin biosynthesis (cofactor biosynthesis) in Nitrosococcus wardiae.
